Organism: Pedionomus torquatus. Proteins placed by automatic annotation (unreviewed entries).

Member: 4-hydroxybenzoate polyprenyltransferase (EC 2.5.1.39). Genes: Ubiad1 (PEDTOR_R03836, A0A7K6NTH4)
  all-trans-decaprenyl diphosphate + 4-hydroxybenzoate = 4-hydroxy-3-(all-trans-decaprenyl)benzoate + diphosphate [RHEA:44564]
  menadiol + (2E,6E,10E)-geranylgeranyl diphosphate = menaquinol-4 + diphosphate [RHEA:74083]
Other members. Genes: Coq8a (PEDTOR_R02646, A0A7K6N0M3), Coq9 (PEDTOR_R11381, A0A7K6NI26)

Pathway: ubiquinone biosynthesis (cofactor biosynthesis) in Pedionomus torquatus.
